Glycerophospholipid metabolism in Clostridium hathewayi 12489931 (part 1 of 2)
Subsystem of AGORA2 Clostridium hathewayi 12489931, a genome-scale metabolic model of Clostridium hathewayi 12489931, version 2.01. It holds 145 reactions and 33 genes.

1. 14-methyl-hexa-decanoyl-ACP[acyl-carrier-protein] transferase, EC 2.3.1.180
   14-methyl-hexa-decanoyl-ACP + CoA <-> acyl carrier protein + fa12coa,Anteiso-C17:0 CoA Anteisoheptadecanoyl-CoA  (cytosol)
   Genes: g.32467.CDS.5668
   MetaNetX MNXR53361

2. 2-methylbutanoyl-CoA[acyl-carrier-protein] transferase, EC 2.3.1.180
   2-methylbutanoyl-CoA(4-) + acyl carrier protein <-> 2-methylbutanoyl-ACP,2-methylbutyryl-ACP + CoA  (cytosol)
   Genes: g.32467.CDS.5668
   MetaNetX MNXR53357

3. 12-methyl-tetra-decanoyl-ACP[acyl-carrier-protein] transferase, EC 2.3.1.180
   12-methyl-tetra-decanoyl-ACP + CoA <-> acyl carrier protein + fa4coa,Anteiso-C15:0 CoA Anteisopentadecanoyl-CoA  (cytosol)
   Genes: g.32467.CDS.5668
   MetaNetX MNXR53360

4. 2-methylpropionyl-CoA[acyl-carrier-protein] transferase, EC 2.3.1.180
   acyl carrier protein + isobutyryl-CoA(4-) <-> 2-methylpropionyl-ACP,isobutyryl-ACP + CoA  (cytosol)
   Genes: g.32467.CDS.5668
   MetaNetX MNXR53359

5. 14-methyl-pentadecanoyl-ACP[acyl-carrier-protein] transferase, EC 2.3.1.180
   14-methyl-pentadecanoyl-ACP + CoA <-> acyl carrier protein + fa6coa,Iso-C16:0 CoA Isohexadecanoyl-CoA  (cytosol)
   Genes: g.32467.CDS.5668
   MetaNetX MNXR53365

6. 15-methyl-hexa-decanoyl-ACP[acyl-carrier-protein] transferase, EC 2.3.1.180
   15-methyl-hexa-decanoyl-ACP + CoA <-> acyl carrier protein + fa11coa, Iso-C17:0 CoA Isoheptadecanoyl-CoA  (cytosol)
   Genes: g.32467.CDS.5668
   MetaNetX MNXR53363

7. 13-methyl-tetra-decanoyl-ACP[acyl-carrier-protein] transferase, EC 2.3.1.180
   13-methyl-tetra-decanoyl-ACP + CoA <-> acyl carrier protein + fa3coa,Iso-C15:0 CoA Isopentadecanoyl-CoA  (cytosol)
   Genes: g.32467.CDS.5668
   MetaNetX MNXR53362

8. 12-methyl-tridecanoyl-ACP[acyl-carrier-protein] transferase, EC 2.3.1.180
   12-methyl-tridecanoyl-ACP + CoA <-> acyl carrier protein + fa1coa,Iso-C14:0 CoA Isotetradecanoyl-CoA  (cytosol)
   Genes: g.32467.CDS.5668
   MetaNetX MNXR53364

9. 3-methylbutanoyl-CoA[acyl-carrier-protein] transferase, EC 2.3.1.180
   acyl carrier protein + Isovaleryl-CoA <-> 3-methylbutanoyl-ACP,isovaleryl-ACP + CoA  (cytosol)
   Genes: g.32467.CDS.5668
   MetaNetX MNXR53358

10. hexadecanoyl-ACP[acyl-carrier-protein] transferase, EC 2.3.1.180
   CoA + Palmitoyl-ACP (n-C16:0ACP) <-> acyl carrier protein + Palmitoyl-CoA (n-C16:0CoA)  (cytosol)
   Genes: g.32467.CDS.5668
   MetaNetX MNXR78083

11. stearyl-ACP[acyl-carrier-protein] transferase, EC 2.3.1.180
   CoA + Octadecanoyl-ACP (n-C18:0ACP) <-> acyl carrier protein + Stearoyl-CoA (n-C18:0CoA)  (cytosol)
   Genes: g.32467.CDS.5668
   MetaNetX MNXR53368

12. tetradecanoyl-ACP[acyl-carrier-protein] transferase, EC 2.3.1.180
   CoA + Myristoyl-ACP (n-C14:0ACP) <-> acyl carrier protein + Tetradecanoyl-CoA (n-C14:0CoA)  (cytosol)
   Genes: g.32467.CDS.5668
   MetaNetX MNXR53366

13. myristoyl-1-acylglycerol-3-phosphate O-acyltransferase, EC 2.3.1.51
   1-tetradecanoyl-sn-glycerol 3-phosphate + Tetradecanoyl-CoA (n-C14:0CoA) -> CoA + 1,2-ditetradecanoyl-sn-glycerol 3-phosphate  (cytosol)
   Genes: g.32467.CDS.5077 or g.32467.CDS.1649
   MetaNetX MNXR94333

14. CDP-diacylglycerol synthetase (n-C14:0), EC 2.7.7.41
   CTP + H+ + 1,2-ditetradecanoyl-sn-glycerol 3-phosphate -> CDP-1,2-ditetradecanoylglycerol + Diphosphate  (cytosol)
   Genes: g.32467.CDS.4111
   MetaNetX MNXR82152

15. Phosphatidylglycerol synthase (n-C14:0), EC 2.7.8.5
   CDP-1,2-ditetradecanoylglycerol + Glycerol 3-phosphate -> CMP + H+ + Phosphatidylglycerophosphate (ditetradecanoyl, n-C14:0)  (cytosol)
   Genes: g.32467.CDS.4662 or g.32467.CDS.847
   MetaNetX MNXR69693

16. stearoyl-1-acylglycerol-3-phosphate O-acyltransferase, EC 2.3.1.51
   1-octadecanoyl-sn-glycerol 3-phosphate + Stearoyl-CoA (n-C18:0CoA) -> CoA + 1,2-dioctadecanoyl-sn-glycerol 3-phosphate  (cytosol)
   Genes: g.32467.CDS.5077 or g.32467.CDS.1649
   MetaNetX MNXR94334

17. CDP-diacylglycerol synthetase (n-C18:0), EC 2.7.7.41
   CTP + H+ + 1,2-dioctadecanoyl-sn-glycerol 3-phosphate -> CDP-1,2-dioctadecanoylglycerol + Diphosphate  (cytosol)
   Genes: g.32467.CDS.4111
   MetaNetX MNXR82154

18. Phosphatidylglycerol synthase (n-C18:0), EC 2.7.8.5
   CDP-1,2-dioctadecanoylglycerol + Glycerol 3-phosphate -> CMP + H+ + Phosphatidylglycerophosphate (dioctadecanoyl, n-C18:0)  (cytosol)
   Genes: g.32467.CDS.847 or g.32467.CDS.4662
   MetaNetX MNXR69698

19. phosphatidylglycerol phosphate phosphatase (n-C18:0), EC 3.1.3.27
   H2O + Phosphatidylglycerophosphate (dioctadecanoyl, n-C18:0) -> Phosphatidylglycerol (dioctadecanoyl, n-C18:0) + phosphate  (cytosol)
   MetaNetX MNXR69686

20. stearoyl-cardiolipin synthase, EC 2.7.8.-
   2 Phosphatidylglycerol (dioctadecanoyl, n-C18:0) <-> cardiolipin (tetraoctadecanoyl, n-C18:0) + Glycerol  (cytosol)
   Genes: g.32467.CDS.765 or g.32467.CDS.1144
   MetaNetX MNXR80555

21. myristoyl-cardiolipin synthase, EC 2.7.8.-
   2 Phosphatidylglycerol (ditetradecanoyl, n-C14:0) <-> cardiolipin (tetratetradecanoyl, n-C14:0) + Glycerol  (cytosol)
   Genes: g.32467.CDS.1144 or g.32467.CDS.765
   MetaNetX MNXR94338

22. palmitoyl-cardiolipin synthase, EC 2.7.8.-
   2 Phosphatidylglycerol (dihexadecanoyl, n-C16:0) <-> cardiolipin (tetrahexadecanoyl, n-C16:0) + Glycerol  (cytosol)
   Genes: g.32467.CDS.1144 or g.32467.CDS.765
   MetaNetX MNXR80553

23. anteisopentadecanoyl-cardiolipin synthase, EC 2.7.8.-
   2 Phosphatidylglycerol (12-methyl-tetradecanoyl, anteiso-C15) <-> cardiolipin (12-methyl-tetradecanoyl, anteiso-C15) + Glycerol  (cytosol)
   Genes: g.32467.CDS.1144 or g.32467.CDS.765
   MetaNetX MNXR80560

24. anteisoheptadecanoyl-cardiolipin synthase, EC 2.7.8.-
   2 Phosphatidylglycerol (14-methyl-hexadecanoyl, anteiso-C17) <-> cardiolipin (14-methyl-hexadecanoyl, anteiso-C17) + Glycerol  (cytosol)
   Genes: g.32467.CDS.765 or g.32467.CDS.1144
   MetaNetX MNXR80557

25. isotetradecanoyl-cardiolipin synthase, EC 2.7.8.-
   2 Phosphatidylglycerol (12-methyltridecanoyl, iso-C14) <-> cardiolipin (12-methyl-tridecanoyl, iso-C14) + Glycerol  (cytosol)
   Genes: g.32467.CDS.765 or g.32467.CDS.1144
   MetaNetX MNXR80558

26. isopentadecanoyl-cardiolipin synthase, EC 2.7.8.-
   2 Phosphatidylglycerol (13-methyltetradecanoyl, iso-C15) <-> cardiolipin (13-methyl-tetradecanoyl, iso-C15) + Glycerol  (cytosol)
   Genes: g.32467.CDS.765 or g.32467.CDS.1144
   MetaNetX MNXR80559

27. isohexadecanoyl-cardiolipin synthase, EC 2.7.8.-
   2 Phosphatidylglycerol (14-methylpentadecanoyl, iso-C16) <-> cardiolipin (14-methyl-pentadecanoyl, iso-C16) + Glycerol  (cytosol)
   Genes: g.32467.CDS.1144 or g.32467.CDS.765
   MetaNetX MNXR80561

28. isoheptadecanoyl-cardiolipin synthase, EC 2.7.8.-
   2 Phosphatidylglycerol (15-methyl-hexadecanoyl, iso-C17) <-> cardiolipin (15-methyl-hexadecanoyl, iso-C17) + Glycerol  (cytosol)
   Genes: g.32467.CDS.1144 or g.32467.CDS.765
   MetaNetX MNXR80556

29. Glycerol dehydrogenase, EC 1.1.1.6
   Glycerol + NAD+ -> glycerone + H+ + NADH  (cytosol)
   Genes: ((g.32467.CDS.5899)) or ((g.32467.CDS.5899))
   MetaNetX MNXR69172

30. dihydroxyacetone kinase, EC 2.7.1.29
   ATP + glycerone -> ADP + Dihydroxyacetone phosphate + H+  (cytosol)
   Genes: ((g.32467.CDS.1900)) or ((g.32467.CDS.1994 or g.32467.CDS.4069)) or ((g.32467.CDS.1290))
   MetaNetX MNXR1537

31. Alkaline Phosphatase, EC 3.1.3.1
   Dihydroxyacetone phosphate + H2O -> glycerone + phosphate  (cytosol)
   Genes: g.32467.CDS.3798
   MetaNetX MNXR662

32. Glycerol-3-Phosphate Dehydrogenase (NAD), EC 1.1.1.94
   Glycerol 3-phosphate + NAD+ <-> Dihydroxyacetone phosphate + H+ + NADH  (cytosol)
   Genes: ((g.32467.CDS.4347)) or ((g.32467.CDS.4347))
   MetaNetX MNXR2438

33. Glycerol Kinase, EC 2.7.1.30
   ATP + Glycerol -> ADP + Glycerol 3-phosphate + H+  (cytosol)
   Genes: g.32467.CDS.1752 or g.32467.CDS.1109 or g.32467.CDS.5574
   Rhea 21647; KEGG R00847; MetaNetX MNXR100348

34. glycerol-3-phosphate acyltransferase (C12:0), EC 2.3.1.15
   Dodecanoyl-ACP (n-C12:0ACP) + Glycerol 3-phosphate -> 1-acyl-sn-glycerol 3-phosphate(2-) + acyl carrier protein  (cytosol)
   Genes: (g.32467.CDS.4556) and (g.32467.CDS.4781)
   MetaNetX MNXR55513

35. 1-tetradecanoyl-sn-glycerol 3-phosphate O-acyltransferase (n-C12:0), EC 2.3.1.51
   1-acyl-sn-glycerol 3-phosphate(2-) + Dodecanoyl-ACP (n-C12:0ACP) -> acyl carrier protein + 1,2-didodecanoyl-sn-glycerol 3-phosphate  (cytosol)
   Genes: g.32467.CDS.5077 or g.32467.CDS.1649
   MetaNetX MNXR68311

36. CDP-diacylglycerol synthetase (n-C12:0), EC 2.7.7.41
   CTP + H+ + 1,2-didodecanoyl-sn-glycerol 3-phosphate -> CDP-1,2-didodecanoylglycerol + Diphosphate  (cytosol)
   Genes: g.32467.CDS.4111
   MetaNetX MNXR68647

37. Phosphatidylglycerol synthase (n-C12:0), EC 2.7.8.5
   CDP-1,2-didodecanoylglycerol + Glycerol 3-phosphate -> CMP + H+ + Phosphatidylglycerophosphate (didodecanoyl, n-C12:0)  (cytosol)
   Genes: g.32467.CDS.4662 or g.32467.CDS.847
   MetaNetX MNXR69692

38. Lysophospholipase L1 (2-acylglycerophosphotidate, n-C12:0), EC 3.1.1.5
   1-acyl-sn-glycerol 3-phosphate(2-) + H2O -> laurate + Glycerol 3-phosphate + H+  (cytosol)
   Genes: g.32467.CDS.5855 or g.32467.CDS.4161 or g.32467.CDS.4202
   MetaNetX MNXR3269

39. glycerol-3-phosphate acyltransferase (C14:0), EC 2.3.1.15
   Glycerol 3-phosphate + Myristoyl-ACP (n-C14:0ACP) -> 1-tetradecanoyl-sn-glycerol 3-phosphate + acyl carrier protein  (cytosol)
   Genes: (g.32467.CDS.4781) and (g.32467.CDS.4556)
   MetaNetX MNXR69065

40. 1-tetradecanoyl-sn-glycerol 3-phosphate O-acyltransferase (n-C14:0), EC 2.3.1.51
   1-tetradecanoyl-sn-glycerol 3-phosphate + Myristoyl-ACP (n-C14:0ACP) -> acyl carrier protein + 1,2-ditetradecanoyl-sn-glycerol 3-phosphate  (cytosol)
   Genes: g.32467.CDS.1649 or g.32467.CDS.5077
   MetaNetX MNXR81582

41. Lysophospholipase L1 (2-acylglycerophosphotidate, n-C14:0), EC 3.1.1.5
   1-tetradecanoyl-sn-glycerol 3-phosphate + H2O -> Glycerol 3-phosphate + H+ + tetradecanoate (n-C14:0)  (cytosol)
   Genes: g.32467.CDS.4202 or g.32467.CDS.4161 or g.32467.CDS.5855
   MetaNetX MNXR3270

42. glycerol-3-phosphate acyltransferase (C14:1), EC 2.3.1.15
   Glycerol 3-phosphate + cis-tetradec-7-enoyl-[acyl-carrier protein] (n-C14:1) -> 1-tetradec-7-enoyl-sn-glycerol 3-phosphate + acyl carrier protein  (cytosol)
   Genes: (g.32467.CDS.4556) and (g.32467.CDS.4781)
   MetaNetX MNXR69066

43. 1-tetradec-7-enoyl-sn-glycerol 3-phosphate O-acyltransferase (n-C14:1), EC 2.3.1.51
   1-tetradec-7-enoyl-sn-glycerol 3-phosphate + cis-tetradec-7-enoyl-[acyl-carrier protein] (n-C14:1) -> acyl carrier protein + 1,2-ditetradec-7-enoyl-sn-glycerol 3-phosphate  (cytosol)
   Genes: g.32467.CDS.1649 or g.32467.CDS.5077
   MetaNetX MNXR68313

44. CDP-diacylglycerol synthetase (n-C14:1), EC 2.7.7.41
   CTP + H+ + 1,2-ditetradec-7-enoyl-sn-glycerol 3-phosphate -> CDP-1,2-ditetradec-7-enoylglycerol + Diphosphate  (cytosol)
   Genes: g.32467.CDS.4111
   MetaNetX MNXR68649

45. Phosphatidylglycerol synthase (n-C14:1), EC 2.7.8.5
   CDP-1,2-ditetradec-7-enoylglycerol + Glycerol 3-phosphate -> CMP + H+ + Phosphatidylglycerophosphate (ditetradec-7-enoyl, n-C14:1)  (cytosol)
   Genes: g.32467.CDS.847 or g.32467.CDS.4662
   MetaNetX MNXR69694

46. Lysophospholipase L1 (2-acylglycerophosphotidate, n-C14:1), EC 3.1.1.5
   1-tetradec-7-enoyl-sn-glycerol 3-phosphate + H2O -> Glycerol 3-phosphate + H+ + tetradecenoate (n-C14:1)  (cytosol)
   Genes: g.32467.CDS.4202 or g.32467.CDS.5855 or g.32467.CDS.4161
   MetaNetX MNXR69333

47. glycerol-3-phosphate acyltransferase (C16:0), EC 2.3.1.15
   Glycerol 3-phosphate + Palmitoyl-ACP (n-C16:0ACP) -> 1-hexadecanoyl-sn-glycerol 3-phosphate + acyl carrier protein  (cytosol)
   Genes: (g.32467.CDS.4781) and (g.32467.CDS.4556)
   MetaNetX MNXR69067

48. palmitoyl-1-acylglycerol-3-phosphate O-acyltransferase, EC 2.3.1.51
   1-hexadecanoyl-sn-glycerol 3-phosphate + Palmitoyl-CoA (n-C16:0CoA) -> CoA + 1,2-dihexadecanoyl-sn-glycerol 3-phosphate  (cytosol)
   Genes: g.32467.CDS.5077 or g.32467.CDS.1649
   MetaNetX MNXR94332

49. CDP-diacylglycerol synthetase (n-C16:0), EC 2.7.7.41
   CTP + H+ + 1,2-dihexadecanoyl-sn-glycerol 3-phosphate -> CDP-1,2-dihexadecanoylglycerol + Diphosphate  (cytosol)
   Genes: g.32467.CDS.4111
   MetaNetX MNXR82153

50. Phosphatidylglycerol synthase (n-C16:0), EC 2.7.8.5
   CDP-1,2-dihexadecanoylglycerol + Glycerol 3-phosphate -> CMP + H+ + Phosphatidylglycerophosphate (dihexadecanoyl, n-C16:0)  (cytosol)
   Genes: g.32467.CDS.4662 or g.32467.CDS.847
   MetaNetX MNXR69695

51. 1-hexadecanoyl-sn-glycerol 3-phosphate O-acyltransferase (n-C16:0), EC 2.3.1.51
   1-hexadecanoyl-sn-glycerol 3-phosphate + Palmitoyl-ACP (n-C16:0ACP) -> acyl carrier protein + 1,2-dihexadecanoyl-sn-glycerol 3-phosphate  (cytosol)
   Genes: g.32467.CDS.1649 or g.32467.CDS.5077
   MetaNetX MNXR81583

52. Lysophospholipase L1 (2-acylglycerophosphotidate, n-C16:0), EC 3.1.1.5
   1-hexadecanoyl-sn-glycerol 3-phosphate + H2O -> Glycerol 3-phosphate + H+ + Hexadecanoate (n-C16:0)  (cytosol)
   Genes: g.32467.CDS.5855 or g.32467.CDS.4161 or g.32467.CDS.4202
   MetaNetX MNXR69334

53. glycerol-3-phosphate acyltransferase (C16:1), EC 2.3.1.15
   Glycerol 3-phosphate + cis-hexadec-9-enoyl-[acyl-carrier protein] (n-C16:1) -> 1-hexadec-9-enoyl-sn-glycerol 3-phosphate + acyl carrier protein  (cytosol)
   Genes: (g.32467.CDS.4556) and (g.32467.CDS.4781)
   MetaNetX MNXR82925

54. 1-hexadec-7-enoyl-sn-glycerol 3-phosphate O-acyltransferase (n-C16:1), EC 2.3.1.51
   1-hexadec-9-enoyl-sn-glycerol 3-phosphate + cis-hexadec-9-enoyl-[acyl-carrier protein] (n-C16:1) -> acyl carrier protein + 1,2-dihexadec-9-enoyl-sn-glycerol 3-phosphate  (cytosol)
   Genes: g.32467.CDS.5077 or g.32467.CDS.1649
   MetaNetX MNXR81585

55. CDP-diacylglycerol synthetase (n-C16:1), EC 2.7.7.41
   CTP + H+ + 1,2-dihexadec-9-enoyl-sn-glycerol 3-phosphate -> CDP-1,2-dihexadec-9-enoylglycerol + Diphosphate  (cytosol)
   Genes: g.32467.CDS.4111
   MetaNetX MNXR68652

56. Phosphatidylglycerol synthase (n-C16:1), EC 2.7.8.5
   CDP-1,2-dihexadec-9-enoylglycerol + Glycerol 3-phosphate -> CMP + H+ + Phosphatidylglycerophosphate (dihexadec-9-enoyl, n-C16:1)  (cytosol)
   Genes: g.32467.CDS.4662 or g.32467.CDS.847
   MetaNetX MNXR69697

57. Lysophospholipase L1 (2-acylglycerophosphotidate, n-C16:1), EC 3.1.1.5
   1-hexadec-9-enoyl-sn-glycerol 3-phosphate + H2O -> Glycerol 3-phosphate + H+ + Hexadecenoate (n-C16:1)  (cytosol)
   Genes: g.32467.CDS.5855 or g.32467.CDS.4161 or g.32467.CDS.4202
   MetaNetX MNXR80380

58. glycerol-3-phosphate acyltransferase (C18:0), EC 2.3.1.15
   Glycerol 3-phosphate + Octadecanoyl-ACP (n-C18:0ACP) -> 1-octadecanoyl-sn-glycerol 3-phosphate + acyl carrier protein  (cytosol)
   Genes: (g.32467.CDS.4781) and (g.32467.CDS.4556)
   MetaNetX MNXR82926

59. 1-octadecanoyl-sn-glycerol 3-phosphate O-acyltransferase (n-C18:0), EC 2.3.1.51
   1-octadecanoyl-sn-glycerol 3-phosphate + Octadecanoyl-ACP (n-C18:0ACP) -> acyl carrier protein + 1,2-dioctadecanoyl-sn-glycerol 3-phosphate  (cytosol)
   Genes: g.32467.CDS.5077 or g.32467.CDS.1649
   MetaNetX MNXR81586

60. Lysophospholipase L1 (2-acylglycerophosphotidate, n-C18:0), EC 3.1.1.5
   1-octadecanoyl-sn-glycerol 3-phosphate + H2O -> Glycerol 3-phosphate + H+ + octadecanoate (n-C18:0)  (cytosol)
   Genes: g.32467.CDS.4202 or g.32467.CDS.5855 or g.32467.CDS.4161
   MetaNetX MNXR69336

61. glycerol-3-phosphate acyltransferase (C18:1), EC 2.3.1.15
   Glycerol 3-phosphate + cis-octadec-11-enoyl-[acyl-carrier protein] (n-C18:1) -> 1-octadec-11-enoyl-sn-glycerol 3-phosphate + acyl carrier protein  (cytosol)
   Genes: (g.32467.CDS.4556) and (g.32467.CDS.4781)
   MetaNetX MNXR82928

62. 1-octadec-7-enoyl-sn-glycerol 3-phosphate O-acyltransferase (n-C18:1), EC 2.3.1.51
   1-octadec-11-enoyl-sn-glycerol 3-phosphate + cis-octadec-11-enoyl-[acyl-carrier protein] (n-C18:1) -> acyl carrier protein + 1,2-dioctadec-11-enoyl-sn-glycerol 3-phosphate  (cytosol)
   Genes: g.32467.CDS.1649 or g.32467.CDS.5077
   MetaNetX MNXR81588

63. CDP-diacylglycerol synthetase (n-C18:1), EC 2.7.7.41
   CTP + H+ + 1,2-dioctadec-11-enoyl-sn-glycerol 3-phosphate -> CDP-1,2-dioctadec-11-enoylglycerol + Diphosphate  (cytosol)
   Genes: g.32467.CDS.4111
   MetaNetX MNXR68654

64. Phosphatidylglycerol synthase (n-C18:1), EC 2.7.8.5
   CDP-1,2-dioctadec-11-enoylglycerol + Glycerol 3-phosphate -> CMP + H+ + Phosphatidylglycerophosphate (dioctadec-11-enoyl, n-C18:1)  (cytosol)
   Genes: g.32467.CDS.847 or g.32467.CDS.4662
   MetaNetX MNXR69699

65. Lysophospholipase L1 (2-acylglycerophosphotidate, n-C18:1), EC 3.1.1.5
   1-octadec-11-enoyl-sn-glycerol 3-phosphate + H2O -> Glycerol 3-phosphate + H+ + octadecenoate (n-C18:1)  (cytosol)
   Genes: g.32467.CDS.4202 or g.32467.CDS.5855 or g.32467.CDS.4161
   MetaNetX MNXR69337

66. anteisopentadecanoyl-glycerol-3-phosphate O-acyltransferase, EC 2.3.1.15
   fa4coa,Anteiso-C15:0 CoA Anteisopentadecanoyl-CoA + Glycerol 3-phosphate + H+ -> 1-anteisopentadecanoyl-sn-glycerol 3-phosphate (12-methyl-tetradecanoyl, anteiso-C15) + CoA  (cytosol)
   Genes: (g.32467.CDS.4781) and (g.32467.CDS.4556)
   MetaNetX MNXR28666

67. anteisopentadecanoyl-1-acylglycerol-3-phosphate O-acyltransferase, EC 2.3.1.51
   1-anteisopentadecanoyl-sn-glycerol 3-phosphate (12-methyl-tetradecanoyl, anteiso-C15) + fa4coa,Anteiso-C15:0 CoA Anteisopentadecanoyl-CoA -> CoA + H+ + 1,2-dianteisopentadecanoyl-sn-glycerol 3-phosphate (12-methyl-tetradecanoyl, anteiso-C15)  (cytosol)
   Genes: g.32467.CDS.5077 or g.32467.CDS.1649
   MetaNetX MNXR28675

68. anteisopentadecanoyl-phosphatidate cytidylyltransferase, EC 2.7.7.41
   CTP + H+ + 1,2-dianteisopentadecanoyl-sn-glycerol 3-phosphate (12-methyl-tetradecanoyl, anteiso-C15) -> CDP-1,2-dianteisopentadecanoylglycerol (12-methyl-tetradecanoyl, anteiso-C15) + Diphosphate  (cytosol)
   Genes: g.32467.CDS.4111
   MetaNetX MNXR80505

69. anteisopentadecanoyl-CDPdiacylglycerolsn-glycerol-3-phosphate 3-phosphatidyltransferase, EC 2.7.8.5
   CDP-1,2-dianteisopentadecanoylglycerol (12-methyl-tetradecanoyl, anteiso-C15) + Glycerol 3-phosphate -> CMP + H+ + Phosphatidylglycerophosphate (12-methyl-tetradecanoyl, anteiso-C15)  (cytosol)
   Genes: g.32467.CDS.4662 or g.32467.CDS.847
   MetaNetX MNXR28720

70. anteisoheptadecanoyl-glycerol-3-phosphate O-acyltransferase, EC 2.3.1.15
   fa12coa,Anteiso-C17:0 CoA Anteisoheptadecanoyl-CoA + Glycerol 3-phosphate -> 1-anteisoheptadecanoyl-sn-glycerol 3-phosphate (14-methyl-hexadecanoyl, anteiso-C17) + CoA  (cytosol)
   Genes: (g.32467.CDS.4781) and (g.32467.CDS.4556)
   MetaNetX MNXR28663

71. anteisoheptadecanoyl-1-acylglycerol-3-phosphate O-acyltransferase, EC 2.3.1.51
   1-anteisoheptadecanoyl-sn-glycerol 3-phosphate (14-methyl-hexadecanoyl, anteiso-C17) + fa12coa,Anteiso-C17:0 CoA Anteisoheptadecanoyl-CoA -> CoA + 1,2-dianteisoheptadecanoyl-sn-glycerol 3-phosphate (14-methyl-hexadecanoyl, anteiso-C17)  (cytosol)
   Genes: g.32467.CDS.1649 or g.32467.CDS.5077
   MetaNetX MNXR28671

72. anteisoheptadecanoyl-phosphatidate cytidylyltransferase, EC 2.7.7.41
   CTP + H+ + 1,2-dianteisoheptadecanoyl-sn-glycerol 3-phosphate (14-methyl-hexadecanoyl, anteiso-C17) -> CDP-1,2-dianteisoheptadecanoylglycerol (14-methyl-hexadecanoyl, anteiso-C17) + Diphosphate  (cytosol)
   Genes: g.32467.CDS.4111
   MetaNetX MNXR80502

73. anteisoheptadecanoyl-CDPdiacylglycerolsn-glycerol-3-phosphate 3-phosphatidyltransferase, EC 2.7.8.5
   CDP-1,2-dianteisoheptadecanoylglycerol (14-methyl-hexadecanoyl, anteiso-C17) + Glycerol 3-phosphate -> CMP + H+ + Phosphatidylglycerophosphate (14-methyl-hexadecanoyl, anteiso-C17)  (cytosol)
   Genes: g.32467.CDS.847 or g.32467.CDS.4662
   MetaNetX MNXR28717

74. anteisoheptadecanoyl-Phosphatidylglycerophosphate phosphohydrolase, EC 3.1.3.27
   H2O + Phosphatidylglycerophosphate (14-methyl-hexadecanoyl, anteiso-C17) -> Phosphatidylglycerol (14-methyl-hexadecanoyl, anteiso-C17) + phosphate  (cytosol)
   MetaNetX MNXR28723

75. anteisoheptadecanoyl-CDPdiacylglycerol-serine O-phosphatidyltransferase, EC 2.7.8.8
   CDP-1,2-dianteisoheptadecanoylglycerol (14-methyl-hexadecanoyl, anteiso-C17) + L-serine -> CMP + H+ + Phosphatidylserine (14-methyl-hexadecanoyl, anteiso-C17)  (cytosol)
   MetaNetX MNXR28684

76. anteisoheptadecanoyl-phosphatidylserine decarboxylase, EC 4.1.1.65
   H+ + Phosphatidylserine (14-methyl-hexadecanoyl, anteiso-C17) -> CO2 + Phosphatidylethanolamine (14-methyl-hexadecanoyl, anteiso-C17)  (cytosol)
   MetaNetX MNXR28690